RNA processing > RNA modification > thiolation
Secale cereale, MapMan bin assignment (PLAZA 5.0)

Identifier: 16.5.5
Parent bin: RNA processing > RNA modification
Child terms with annotated genes: RNA processing > RNA modification > thiolation > CTU1-URM1 pathway (7)

RNA processing > RNA modification > thiolation > CTU1-URM1 pathway (7):
GWHGASIY024817, GWHGASIY000885, GWHGASIY031326, GWHGASIY024689, GWHGASIY026177, GWHGASIY024509, GWHGASIY031327
